Carbohydrate-active enzymes of one genome, by CAZy family (locus or protein name [GenBank protein]).
Glycoside Hydrolases (GH) in 25 proteins; GlycosylTransferases (GT) in 53 proteins; Carbohydrate Esterases (CE) in 5 proteins; Carbohydrate-Binding Modules (CBM) in 4 proteins

GH1
  K4L03_03905 [UWS00994.1]
GH3
  K4L03_05575 (NagZ) [UWS01313.1]
GH13
  K4L03_03930 [UWS00999.1]
GH16
  K4L03_19040 [UWS02143.1]
GH18+CE4+GT2
  K4L03_00730 [UWS00405.1]
GH23
  K4L03_09000 [UWR98577.1]
  K4L03_14055 [UWS02024.1]
  K4L03_03110 [UWS00845.1]
  K4L03_07075 [UWS01591.1]
  K4L03_10880 [UWR98931.1]
  K4L03_10905 [UWR98936.1]
GH25
  K4L03_14560 [UWR99614.1]
GH36
  K4L03_03675 [UWS00951.1]
GH42
  K4L03_03645 [UWS00945.1]
GH102
  K4L03_17450 [UWS00149.1]
GH103
  K4L03_06260 [UWS01441.1]
  K4L03_15765 [UWR99839.1]
  K4L03_18735 [UWS02084.1]
  K4L03_18065 [UWS00263.1]
  K4L03_18675 [UWS02073.1]
GH108
  K4L03_08505 [UWS01858.1]
GH186
  K4L03_06165 [UWS01423.1]
GH188
  K4L03_06540 [UWS01495.1]
GHnc
  K4L03_16520 [UWR99973.1]
  K4L03_17695 [UWS02055.1]
GT1
  K4L03_02215 [UWS00674.1]
  K4L03_02195 [UWS00670.1]
GT2
  K4L03_13540 [UWR99421.1]
  K4L03_19005 [UWS02136.1]
  K4L03_02725 [UWS00770.1]
  K4L03_02700 [UWS00765.1]
  K4L03_19000 [UWS02258.1]
  K4L03_01180 [UWS00482.1]
  K4L03_02675 [UWS00760.1]
  K4L03_19030 [UWS02141.1]
  K4L03_02565 [UWS00739.1]
  K4L03_03355 [UWS00890.1]
  K4L03_19340 [UWS02279.1]
  K4L03_02720 [UWS00769.1]
  K4L03_06160 (MdoH) [UWS01422.1]
  K4L03_19025 [UWS02140.1]
  K4L03_08250 [UWS01811.1]
  K4L03_19310 [UWS02274.1]
GT4
  K4L03_19150 [UWS02288.1]
  K4L03_05065 [UWS01216.1]
  K4L03_02210 [UWS00673.1]
  K4L03_19305 [UWS02273.1]
  K4L03_02205 (fragment) [UWS00672.1]
  K4L03_02670 [UWS00759.1]
GT11
  K4L03_16395 [UWR99949.1]
GT14
  K4L03_14335 [UWR99570.1]
  K4L03_17815 [UWS00218.1]
GT19
  K4L03_07170 (LpxB) [UWS01610.1]
GT25
  K4L03_16370 [UWR99944.1]
GT26
  K4L03_02715 [UWS00768.1]
GT28
  K4L03_04785 [UWS01160.1]
GT30
  K4L03_05070 [UWS01217.1]
  K4L03_16615 [UWR99992.1]
GT32+GTnc
  K4L03_11155 [UWR98982.1]
GT41
  K4L03_07745 [UWS01716.1]
  K4L03_08700 [UWS01896.1]
  K4L03_15495 [UWR99788.1]
GT51
  K4L03_14270 [UWR99557.1]
  K4L03_17895 (MtgA) [UWS00231.1]
  K4L03_00435 (PbpC) [UWS00347.1]
  K4L03_09735 [UWR98718.1]
GT107+GT107
  K4L03_04430 [UWS01094.1]
GT119
  K4L03_12885 (RodA) [UWR99294.1]
  K4L03_04780 (FtsW) [UWS01159.1]
GTnc
  K4L03_05455 [UWS01292.1]
  K4L03_17810 [UWS00217.1]
  K4L03_17075 [UWS02049.1]
  K4L03_05895 [UWS01370.1]
  K4L03_18995 [UWS02135.1]
  K4L03_11160 [UWR98983.1]
  K4L03_11900 [UWR99117.1]
CE4
  K4L03_02760 (PuuE) [UWS00777.1]
CE9
  K4L03_10255 [UWR98813.1]
  K4L03_13555 (NagA) [UWR99424.1]
CE11
  K4L03_04830 (LpxC) [UWS01169.1]
CBM50
  K4L03_09210 [UWR98615.1]
  K4L03_00170 [UWS00302.1]
  K4L03_00175 [UWS00303.1]
CBM50+CBM50
  K4L03_05360 [UWS01274.1]

Together, these records describe Phaeobacter inhibens M646.